Lipid metabolism > lipid A biosynthesis > UDP-N-acetylglucosamine O-acyltransferase (LpxA)
Ananas comosus, MapMan bin assignment (PLAZA 5.0)

Identifier: 5.6.1
Parent bin: Lipid metabolism > lipid A biosynthesis

Genes assigned to this bin (1):
- Aco005654
